Organism: Marinicauda pacifica. Proteins placed by automatic annotation (unreviewed entries).

Member: phosphatidylglycerol--prolipoprotein diacylglyceryl transferase (EC 2.5.1.145). Genes: lgt (E5162_00380, A0A4S2HCS4)
  L-cysteinyl-[prolipoprotein] + a 1,2-diacyl-sn-glycero-3-phospho-(1'-sn-glycerol) = an S-1,2-diacyl-sn-glyceryl-L-cysteinyl-[prolipoprotein] + sn-glycerol 1-phosphate + H(+) [RHEA:56712]

Pathway: lipoprotein biosynthesis (diacylglyceryl transfer) (protein modification) in Marinicauda pacifica.
